Protein modification > phosphorylation > TKL protein kinase superfamily > protein kinase (RKF3)
Chenopodium quinoa, MapMan bin assignment (PLAZA 5.0)

Identifier: 18.4.1.23
Parent bin: Protein modification > phosphorylation > TKL protein kinase superfamily

Genes assigned to this bin (6):
- AUR62000216
- AUR62007447
- AUR62027287
- AUR62039134
- LOC110700992 (probable LRR receptor-like serine/threonine-protein kinase RKF3)
- LOC110706850 (probable receptor-like protein kinase At1g11050)
